Organism: Halobacillus aidingensis. Proteins placed by automatic annotation (unreviewed entries).

Sub-pathway: 1,4-dihydroxy-2-naphthoate from chorismate
Step 1 of 7: isochorismate synthase (EC 5.4.4.2). Genes: menF (SAMN05421677_13521, A0A1H0VG57)
  chorismate = isochorismate [RHEA:18985]
Step 2 of 7: 2-succinyl-5-enolpyruvyl-6-hydroxy-3-cyclohexene-1-carboxylic-acid synthase (EC 2.2.1.9). Genes: menD (SAMN05421677_13520, A0A1H0VHH9)
  isochorismate + 2-oxoglutarate + H(+) = 5-enolpyruvoyl-6-hydroxy-2-succinyl-cyclohex-3-ene-1-carboxylate + CO2 [RHEA:25593]
Step 3 of 7: 2-succinyl-6-hydroxy-2,4-cyclohexadiene-1-carboxylate synthase (EC 4.2.99.20). Genes: menH (SAMN05421677_13519, A0A1H0VGQ4)
  5-enolpyruvoyl-6-hydroxy-2-succinyl-cyclohex-3-ene-1-carboxylate = (1R,6R)-6-hydroxy-2-succinyl-cyclohexa-2,4-diene-1-carboxylate + pyruvate [RHEA:25597]
Step 5 of 7: o-succinylbenzoate--CoA ligase (EC 6.2.1.26). Genes: menE (SAMN05421677_13517, A0A1H0VGN7)
  2-succinylbenzoate + ATP + CoA = 2-succinylbenzoyl-CoA + AMP + diphosphate [RHEA:17009]
Step 6 of 7: 1,4-dihydroxy-2-naphthoyl-CoA synthase (EC 4.1.3.36). Genes: menB (SAMN05421677_13518, A0A1H0VGN5)
  2-succinylbenzoyl-CoA + H(+) = 1,4-dihydroxy-2-naphthoyl-CoA + H2O [RHEA:26562]

Not placed at a step:
Other members. Genes: SAMN05421677_13516 (A0A1H0VHB4)

Pathway: 1,4-dihydroxy-2-naphthoate biosynthesis (quinol/quinone metabolism) in Halobacillus aidingensis.
